L-methionine biosynthesis via salvage pathway in Vasconcelosia minhoensis LEGE 07310

Class: Amino-acid biosynthesis. Proteins placed by automatic annotation (unreviewed entries).

Sub-pathway: S-methyl-5-thio-alpha-D-ribose 1-phosphate from S-methyl-5'-thioadenosine (phosphorylase route)
Step 1 of 1: S-methyl-5'-thioadenosine phosphorylase (EC 2.4.2.28). Genes: mtnP (IQ241_19515, A0A8J7AXQ3)
  S-methyl-5'-thioadenosine + phosphate = 5-(methylsulfanyl)-alpha-D-ribose 1-phosphate + adenine [RHEA:11852]
